Organism: Asparagus officinalis
Source: MapMan bin assignment (PLAZA 5.0)

Genes assigned to this bin (2):
- evm.TU.AsparagusV1_01.2240.V1.1
- evm.TU.AsparagusV1_04.12.V1.1

MapMan bin: RNA biosynthesis > transcriptional regulation > transcription factor (DPB3)
Identifier: 15.5.48
Parent bin: RNA biosynthesis > transcriptional regulation
